Na+-translocating NADH dehydrogenase in Candidatus Daviesbacteria bacterium

Genome GCA_016432425.1 (Other_Bacteria); 1 of 7 orthologous groups present.

- NqrB, Na+-transporting NADH:ubiquinone oxidoreductase, subunit NqrB (COG1805; EC 7.2.1.1): HYW45_03165 (QQG43175.1, 495 aa)
Not found in this genome: NqrA (COG1726), NqrC (COG2869), NqrD (COG1347), NqrE (COG2209), NqrF (COG2871), NqrM (COG2991)
